Glyoxylate cycle in Oryza sativa Japonica Group

Class: Carbohydrate metabolism. Proteins placed by automatic annotation (unreviewed entries).

Sub-pathway: (S)-malate from isocitrate
Step 1 of 2: isocitrate lyase (EC 4.1.3.1). Genes: A1YZC8, A0A0A0QMT5
  D-threo-isocitrate = glyoxylate + succinate [RHEA:13245]
